# Efferocytosis - Methylobacterium durans
KEGG pathway mets04148
Organism: Methylobacterium durans (Prokaryotes > Bacteria > Alphaproteobacteria > Methylobacterium)
The steps and any description are KEGG's general ones. This genome's genes are matched to them by orthology.
Class: Cellular Processes > Transport and catabolism

[Genes]
* rocF (DK389_23980): arginase [K01476; EC 3.5.3.1]
* DK389_14050: amino acid decarboxylase [K01581; EC 4.1.1.17]
* DK389_16990: ornithine decarboxylase [K01581; EC 4.1.1.17]
* petA (DK389_00605): ubiquinol-cytochrome c reductase iron-sulfur subunit [K00411; EC 7.1.1.8]
